# Cell cycle organisation > organelle division > plastid division > peptidoglycan system

Organism: Zea mays
Source: MapMan bin assignment (PLAZA 5.0)

Cell cycle organisation > organelle division > plastid division > peptidoglycan system > UDP-N-acetylmuramic acid pentapeptide formation (2):
MURE, LOC100383342

Cell cycle organisation > organelle division > plastid division > peptidoglycan system > GlcNAc:UDP-N-acetylmuramic acid pentapeptide-PP-undecaprenol formation (1):
LOC100283509

Identifier: 13.6.1.8
Parent bin: Cell cycle organisation > organelle division > plastid division
Child terms with annotated genes: Cell cycle organisation > organelle division > plastid division > peptidoglycan system > UDP-N-acetylmuramic acid pentapeptide formation (2); Cell cycle organisation > organelle division > plastid division > peptidoglycan system > GlcNAc:UDP-N-acetylmuramic acid pentapeptide-PP-undecaprenol formation (1)
